Organism: Rhizobium azibense. Proteins placed by automatic annotation (unreviewed entries).

Member: glycerol-3-phosphate dehydrogenase [NAD(P)(+)] (EC 1.1.1.94); glycerol-3-phosphate dehydrogenase (NAD(+)) (EC 1.1.1.8). Genes: gpsA (EV130_107315, A0A4V2VB85)
  sn-glycerol 3-phosphate + NAD(+) = dihydroxyacetone phosphate + NADH + H(+) [RHEA:11092]
  sn-glycerol 3-phosphate + NADP(+) = dihydroxyacetone phosphate + NADPH + H(+) [RHEA:11096]

Pathway: glycerophospholipid metabolism (membrane lipid metabolism) in Rhizobium azibense.
